MapMan bin: Protein homeostasis > ubiquitin-proteasome system > membrane-associated protein degradation > ER-associated protein degradation (ERAD) > HRD1 E3 ubiquitin ligase complex > associated plant-specific component EBS7
Species: Lonicera japonica
Database: MapMan bin assignment (PLAZA 5.0)
Identifier: 19.2.4.2.1.5
Parent bin: Protein homeostasis > ubiquitin-proteasome system > membrane-associated protein degradation > ER-associated protein degradation (ERAD) > HRD1 E3 ubiquitin ligase complex

Genes assigned to this bin (1):
- Lj5A672T26
